MapMan bin: Protein biosynthesis > ribosome biogenesis > large ribosomal subunit (LSU) > LSU processome > pre-60S ribosomal subunit nuclear assembly
Species: Allium sativum
Database: MapMan bin assignment (PLAZA 5.0)
Identifier: 17.1.2.2.1
Parent bin: Protein biosynthesis > ribosome biogenesis > large ribosomal subunit (LSU) > LSU processome
Child terms with annotated genes: Protein biosynthesis > ribosome biogenesis > large ribosomal subunit (LSU) > LSU processome > pre-60S ribosomal subunit nuclear assembly > assembly factor (SSF1) (3); Protein biosynthesis > ribosome biogenesis > large ribosomal subunit (LSU) > LSU processome > pre-60S ribosomal subunit nuclear assembly > PES-BOP1-WDR12 (PeBoW) complex (5); Protein biosynthesis > ribosome biogenesis > large ribosomal subunit (LSU) > LSU processome > pre-60S ribosomal subunit nuclear assembly > ARPF2-ARRS1 assembly complex (6); Protein biosynthesis > ribosome biogenesis > large ribosomal subunit (LSU) > LSU processome > pre-60S ribosomal subunit nuclear assembly > assembly factor (NLE) (4); Protein biosynthesis > ribosome biogenesis > large ribosomal subunit (LSU) > LSU processome > pre-60S ribosomal subunit nuclear assembly > assembly factor (RID3) (3); Protein biosynthesis > ribosome biogenesis > large ribosomal subunit (LSU) > LSU processome > pre-60S ribosomal subunit nuclear assembly > regulatory GTPase (NOG1) (3); Protein biosynthesis > ribosome biogenesis > large ribosomal subunit (LSU) > LSU processome > pre-60S ribosomal subunit nuclear assembly > regulatory GTPase (NUG2) (1); Protein biosynthesis > ribosome biogenesis > large ribosomal subunit (LSU) > LSU processome > pre-60S ribosomal subunit nuclear assembly > assembly factor (NOP4) (1); Protein biosynthesis > ribosome biogenesis > large ribosomal subunit (LSU) > LSU processome > pre-60S ribosomal subunit nuclear assembly > assembly factor (NSA1) (2); Protein biosynthesis > ribosome biogenesis > large ribosomal subunit (LSU) > LSU processome > pre-60S ribosomal subunit nuclear assembly > assembly factor (RPF1) (2); Protein biosynthesis > ribosome biogenesis > large ribosomal subunit (LSU) > LSU processome > pre-60S ribosomal subunit nuclear assembly > assembly factor (EBP2) (2); Protein biosynthesis > ribosome biogenesis > large ribosomal subunit (LSU) > LSU processome > pre-60S ribosomal subunit nuclear assembly > assembly factor (NOP16) (5); Protein biosynthesis > ribosome biogenesis > large ribosomal subunit (LSU) > LSU processome > pre-60S ribosomal subunit nuclear assembly > assembly factor (NOP15) (1); Protein biosynthesis > ribosome biogenesis > large ribosomal subunit (LSU) > LSU processome > pre-60S ribosomal subunit nuclear assembly > regulatory GTPase (NUG1/NSN1) (2)

Protein biosynthesis > ribosome biogenesis > large ribosomal subunit (LSU) > LSU processome > pre-60S ribosomal subunit nuclear assembly > assembly factor (SSF1) (3):
Asa8G03278 Asa4G02611 Asa4G02617

Protein biosynthesis > ribosome biogenesis > large ribosomal subunit (LSU) > LSU processome > pre-60S ribosomal subunit nuclear assembly > PES-BOP1-WDR12 (PeBoW) complex (5):
Asa1G03049, Asa1G03050, Asa2G05081, Asa7G06009, Asa7G06214

Protein biosynthesis > ribosome biogenesis > large ribosomal subunit (LSU) > LSU processome > pre-60S ribosomal subunit nuclear assembly > ARPF2-ARRS1 assembly complex (6):
- Asa2G06237
- Asa1G04750
- Asa1G04876
- Asa4G03254
- Asa3G02529
- Asa1G04875

Protein biosynthesis > ribosome biogenesis > large ribosomal subunit (LSU) > LSU processome > pre-60S ribosomal subunit nuclear assembly > assembly factor (NLE) (4):
- Asa4G00828
- Asa6G05997
- Asa2G02913
- Asa5G00685

Protein biosynthesis > ribosome biogenesis > large ribosomal subunit (LSU) > LSU processome > pre-60S ribosomal subunit nuclear assembly > assembly factor (RID3) (3):
- Asa6G00212
- Asa3G00482
- Asa3G04940

Protein biosynthesis > ribosome biogenesis > large ribosomal subunit (LSU) > LSU processome > pre-60S ribosomal subunit nuclear assembly > regulatory GTPase (NOG1) (3):
Asa4G01437, Asa4G01439, Asa3G02284

Protein biosynthesis > ribosome biogenesis > large ribosomal subunit (LSU) > LSU processome > pre-60S ribosomal subunit nuclear assembly > regulatory GTPase (NUG2) (1):
Asa7G02905

Protein biosynthesis > ribosome biogenesis > large ribosomal subunit (LSU) > LSU processome > pre-60S ribosomal subunit nuclear assembly > assembly factor (NOP4) (1):
- Asa3G02005

Protein biosynthesis > ribosome biogenesis > large ribosomal subunit (LSU) > LSU processome > pre-60S ribosomal subunit nuclear assembly > assembly factor (NSA1) (2):
- Asa4G03482
- Asa1G03027

Protein biosynthesis > ribosome biogenesis > large ribosomal subunit (LSU) > LSU processome > pre-60S ribosomal subunit nuclear assembly > assembly factor (RPF1) (2):
Asa2G02028, Asa5G00222

Protein biosynthesis > ribosome biogenesis > large ribosomal subunit (LSU) > LSU processome > pre-60S ribosomal subunit nuclear assembly > assembly factor (EBP2) (2):
- Asa5G03572
- Asa2G02787

Protein biosynthesis > ribosome biogenesis > large ribosomal subunit (LSU) > LSU processome > pre-60S ribosomal subunit nuclear assembly > assembly factor (NOP16) (5):
- Asa5G03915
- Asa2G05345
- Asa5G03917
- Asa8G05582
- Asa1G04553

Protein biosynthesis > ribosome biogenesis > large ribosomal subunit (LSU) > LSU processome > pre-60S ribosomal subunit nuclear assembly > assembly factor (NOP15) (1):
- Asa6G01187

Protein biosynthesis > ribosome biogenesis > large ribosomal subunit (LSU) > LSU processome > pre-60S ribosomal subunit nuclear assembly > regulatory GTPase (NUG1/NSN1) (2):
Asa2G03046, Asa2G03127
